Nucleotide interconversion in Paludibacter propionicigenes WB4
Subsystem of AGORA2 Paludibacter propionicigenes WB4, a genome-scale metabolic model of Paludibacter propionicigenes WB4, version 2.01. It holds 50 reactions and 26 genes.
Reactions are grouped by the subsystem they have in other AGORA2 strains.

reaction | equation | compartment | EC | gene rule | PMID
2,3-Cyclic UMP 3-nucleotidohydrolase | 2,3-cyclic UMP(1-) + H2O => 3-UMP(2-) + H+ | cytoplasm | 3.1.4.16 | PALPR_RS13350 | -
2,3-Cyclic CMP 3-nucleotidohydrolase | 2,3-Cyclic CMP + H2O => 3-cmp + H+ | cytoplasm | 3.1.4.16 | PALPR_RS13350 | -
2,3-Cyclic AMP 3-nucleotidohydrolase | 2,3-Cyclic AMP + H2O => 3-AMP(2-) + H+ | cytoplasm | 3.1.4.16 | PALPR_RS13350 | -
2,3-Cyclic GMP 3-nucleotidohydrolase | 2,3-Cyclic GMP + H2O => 3-GMP + H+ | cytoplasm | 3.1.4.16 | PALPR_RS13350 | -
Adenylate Kinase | AMP + ATP <=> 2 ADP | cytoplasm | 2.7.4.3 | PALPR_RS11695 | -
Adenylosuccinate Synthase | L-aspartate + GTP + IMP => N6-(1,2-Dicarboxyethyl)-AMP + GDP + 2 H+ + phosphate | cytoplasm | 6.3.4.4 | PALPR_RS14775 | -
AMP nucleosidase | AMP + H2O => Adenine + alpha-D-Ribose 5-phosphate | cytoplasm | 3.2.2.4 | PALPR_RS03595 | -
adenine deaminase | Adenine + H2O + H+ => Hypoxanthine + Ammonium | cytoplasm | 3.5.4.2 | PALPR_RS06900 | -
Purine-Nucleoside Phosphorylase (Adenosine) | Adenosine + phosphate <=> Adenine + alpha-D-Ribose 1-phosphate | cytoplasm | 2.4.2.1 | PALPR_RS02100 or PALPR_RS10935 | -
Purine-Nucleoside Phosphorylase (Xanthosine) | phosphate + xanthosine <=> alpha-D-Ribose 1-phosphate + Xanthine | cytoplasm | 2.4.2.-, 2.4.2.1 | PALPR_RS02100 or PALPR_RS10935 | -
3, 5-Bisphosphate Nucleotidase | H2O + adenosine 3,5-bismonophosphate(4-) => AMP + phosphate | cytoplasm | 3.1.3.7, 3.1.3.97 | - | -
ATPcytidine 5-Phosphotransferase | ATP + Cytidine => ADP + CMP + H+ | cytoplasm | 2.7.1.213, 2.7.1.48 | PALPR_RS10890 or PALPR_RS05980 | -
cytidine kinase (GTP) | Cytidine + GTP => CMP + GDP + H+ | cytoplasm | 2.7.1.213, 2.7.1.48 | PALPR_RS10890 or PALPR_RS05980 | -
Cytidylate Kinase (CMP) | ATP + CMP <=> ADP + CDP | cytoplasm | 2.7.4.14, 2.7.4.25 | PALPR_RS13915 or PALPR_RS04170 | -
Nucleoside-Diphosphate Kinase (ATP:CDP) | ATP + CDP <=> ADP + CTP | cytoplasm | 2.7.4.6 | PALPR_RS11935 | -
Cytidylate Kinase (dCMP) | ATP + dCMP <=> ADP + dCDP | cytoplasm | 2.7.4.13, 2.7.4.14, 2.7.4.25 | PALPR_RS04170 or PALPR_RS13915 | -
Nucleoside-Diphosphate Kinase (ATP:dCDP) | ATP + dCDP <=> ADP + dCTP | cytoplasm | 2.7.4.6 | PALPR_RS11935 | -
Deoxyuridine Kinase (ATP:Deoxyuridine) | ATP + Deoxyuridine => ADP + dUMP + H+ | cytoplasm | 2.7.1.145, 2.7.1.21 | PALPR_RS11745 | -
Thymidylate Synthase | dUMP + 5,10-Methylenetetrahydrofolate => 7,8-Dihydrofolate + dTMP | cytoplasm | 2.1.1.45 | PALPR_RS04250 | -
DTMP Kinase | ATP + dTMP => ADP + dTDP | cytoplasm | 2.7.4.12, 2.7.4.13, 2.7.4.9 | PALPR_RS03070 | -
Nucleoside-Diphosphate Kinase (ATP:dTDP) | ATP + dTDP <=> ADP + dTTP | cytoplasm | 2.7.4.6 | PALPR_RS11935 | -
Deoxyuridine Phosphorylase | Deoxyuridine + phosphate <=> 2-Deoxy-D-ribose 1-phosphate + uracil | cytoplasm | 2.4.2.1, 2.4.2.2, 2.4.2.3, 2.4.2.4 | PALPR_RS10935 or PALPR_RS02100 | -
IMP Dehydrogenase | H2O + IMP + NAD+ => H+ + NADH + Xanthosine 5-phosphate | cytoplasm | 1.1.1.205 | PALPR_RS09425 | -
GMP Synthase | ATP + L-glutamine + H2O + Xanthosine 5-phosphate => AMP + L-glutamate + GMP + 2 H+ + Diphosphate | cytoplasm | 6.3.5.2 | PALPR_RS07750 | -
Guanylate Kinase (GMP:ATP) | ATP + GMP <=> ADP + GDP | cytoplasm | 2.7.4.8 | PALPR_RS03360 | -
guanylate kinase (GMPdATP) | dATP + GMP <=> dADP + GDP | cytoplasm | 2.7.4.8 | PALPR_RS03360 | -
Nucleoside-Diphosphate Kinase (ATP:dADP) | ATP + dADP <=> ADP + dATP | cytoplasm | 2.7.4.6 | PALPR_RS11935 | -
ATP:AMP Phosphotransferase Ec:2.7.4.11 | ATP + dAMP(2-) <=> ADP + dADP | cytoplasm | 2.7.4.11 | PALPR_RS11695 | -
5-Nucleotidase (GMP) | GMP + H2O => Guanosine + phosphate | cytoplasm | 3.1.3.5 | PALPR_RS09205 or PALPR_RS09210 | -
5-Nucleotidase (XMP) | H2O + Xanthosine 5-phosphate => phosphate + xanthosine | cytoplasm | 3.1.3.5 | PALPR_RS09205 or PALPR_RS09210 | -
Nucleoside-Diphosphate Kinase (ATP:GDP) | ATP + GDP <=> ADP + GTP | cytoplasm | 2.7.4.6 | PALPR_RS11935 | -
Nucleoside-Diphosphate Kinase (ATP:UDP) | ATP + UDP <=> ADP + UTP | cytoplasm | 2.7.4.6 | PALPR_RS11935 | -
CTP Synthase (NH3) | ATP + Ammonium + UTP => ADP + CTP + 2 H+ + phosphate | cytoplasm | 6.3.4.2 | PALPR_RS14370 | -
UTPcytidine 5-phosphotransferase | Cytidine + UTP => CMP + H+ + UDP | cytoplasm | 2.7.1.48 | PALPR_RS10890 or PALPR_RS05980 | -
Nucleoside-Diphosphate Kinase (ATP:dUDP) | ATP + dUDP <=> ADP + dUTP | cytoplasm | 2.7.4.6 | PALPR_RS11935 | -
5-Nucleotidase (dAMP) | dAMP(2-) + H2O => 2-deoxyadenosine + phosphate | cytoplasm | 3.1.3.5, 3.1.3.89 | PALPR_RS09205 or PALPR_RS09210 | -
5-Nucleotidase (AMP) | AMP + H2O => Adenosine + phosphate | cytoplasm | 3.1.3.5 | PALPR_RS09205 or PALPR_RS09210 | -
guanosine-3,5-bis(diphosphate) 3-diphosphatase | H2O + Guanosine 3,5-bis(diphosphate) => GDP + Diphosphate | cytoplasm | 3.1.7.2 | PALPR_RS09430 | -
ribonucleoside-triphosphate reductase (ATP) | ATP + Reduced thioredoxin => dATP + H2O + Oxidized thioredoxin | cytoplasm | 1.17.4.2 | - | -
Sulfate Adenylyltransferase | ATP + H+ + sulfate => 5-adenylyl sulfate(2-) + Diphosphate | cytoplasm | 2.7.7.4 | PALPR_RS12710 or PALPR_RS12715 | -
Thymidine Kinase (ATP:Thymidine) | ATP + Thymidine => ADP + dTMP + H+ | cytoplasm | 2.7.1.145, 2.7.1.21 | PALPR_RS11745 | -
uridylate kinase (UMP) | ATP + UMP => ADP + UDP | cytoplasm | 2.7.4.22 | - | -
adenylate kinase (Inorganic triphosphate) | AMP + triphosphate(5-) <=> ADP + Diphosphate | cytoplasm | 2.7.4.3 | PALPR_RS11695 | -
ITPcytidine 5-phosphotransferase | Cytidine + ITP(3-) => CMP + H+ + IDP(3-) | cytoplasm | 2.7.4.14 | PALPR_RS13915 or PALPR_RS04170 | -
Nucleoside-Diphosphate Kinase (ATP:IDP) | ATP + IDP(3-) <=> ADP + ITP(3-) | cytoplasm | 2.7.4.6 | PALPR_RS11935 | -
Deoxyguanylate Kinase (dGMP:ATP) | ATP + dGMP <=> ADP + dGDP | cytoplasm | 2.7.4.12, 2.7.4.13, 2.7.4.8 | PALPR_RS03360 | -
Nucleoside-Diphosphate Kinase (ATP:dGDP) | ATP + dGDP <=> ADP + dGTP | cytoplasm | 2.7.4.6 | PALPR_RS11935 | -
Nucleoside triphosphate tripolyhydrolase | dGTP + H2O => Deoxyguanosine + triphosphate(5-) | cytoplasm | 3.1.5.1 | PALPR_RS09935 or PALPR_RS12115 | -
ATP:Deoxyguanosine 5-Phosphotransferase | ATP + Deoxyguanosine => ADP + dGMP + H+ | cytoplasm | 2.7.1.113 | - | -
5-Nucleotidase (dGMP) | dGMP + H2O => Deoxyguanosine + phosphate | cytoplasm | 3.1.3.5, 3.1.3.89 | PALPR_RS09210 or PALPR_RS09205 | -

Genes: PALPR_RS13350, PALPR_RS06900, PALPR_RS11695, PALPR_RS14775, PALPR_RS03595, PALPR_RS14370, PALPR_RS10890, PALPR_RS05980, PALPR_RS13915, PALPR_RS04170, PALPR_RS03360, PALPR_RS03070, PALPR_RS11745, PALPR_RS10935, PALPR_RS02100, PALPR_RS07750, PALPR_RS09425, PALPR_RS11935, PALPR_RS09205, PALPR_RS09210, PALPR_RS09935, PALPR_RS12115, PALPR_RS09430, PALPR_RS12710, PALPR_RS12715, PALPR_RS04250